Pathway: Ribosome - Paenilisteria newyorkensis
KEGG pathway lnw03010
Organism: Paenilisteria newyorkensis (Prokaryotes > Bacteria > Bacilli > Paenilisteria)
Projected from a reference pathway through KEGG orthologs, so not all of it need apply to this organism.
Class: Genetic Information Processing > Translation

Genes:
OTR81_03435: 16S ribosomal RNA [K01977]
OTR81_03495: 16S ribosomal RNA [K01977]
OTR81_07655: 16S ribosomal RNA [K01977]
OTR81_08210: 16S ribosomal RNA [K01977]
OTR81_10465: 16S ribosomal RNA [K01977]
OTR81_11095: 16S ribosomal RNA [K01977]
OTR81_03430: 23S ribosomal RNA [K01980]
OTR81_03490: 23S ribosomal RNA [K01980]
OTR81_07670: 23S ribosomal RNA [K01980]
OTR81_08225: 23S ribosomal RNA [K01980]
OTR81_10470: 23S ribosomal RNA [K01980]
OTR81_11100: 23S ribosomal RNA [K01980]
rrf (OTR81_03425): 5S ribosomal RNA [K01985]
rrf (OTR81_03485): 5S ribosomal RNA [K01985]
rrf (OTR81_07675): 5S ribosomal RNA [K01985]
rrf (OTR81_07690): 5S ribosomal RNA [K01985]
rrf (OTR81_08230): 5S ribosomal RNA [K01985]
rrf (OTR81_10475): 5S ribosomal RNA [K01985]
rrf (OTR81_11105): 5S ribosomal RNA [K01985]
rpsA (OTR81_14705): 30S ribosomal protein S1 [K02945]
rpsB (OTR81_13275): 30S ribosomal protein S2 [K02967]
rpsC (OTR81_03145): 30S ribosomal protein S3 [K02982]
rpsD (OTR81_11590): 30S ribosomal protein S4 [K02986]
rpsE (OTR81_03090): 30S ribosomal protein S5 [K02988]
rpsF (OTR81_05785): 30S ribosomal protein S6 [K02990]
rpsG (OTR81_03235): 30S ribosomal protein S7 [K02992]
rpsH (OTR81_03105): 30S ribosomal protein S8 [K02994]
rpsI (OTR81_07730): 30S ribosomal protein S9 [K02996]
rpsJ (OTR81_03180): 30S ribosomal protein S10 [K02946]
rpsK (OTR81_03050): 30S ribosomal protein S11 [K02948]
rpsL (OTR81_03240): 30S ribosomal protein S12 [K02950]
rpsM (OTR81_03055): 30S ribosomal protein S13 [K02952]
OTR81_03110: type Z 30S ribosomal protein S14 [K02954]
rpsN (OTR81_06820): 30S ribosomal protein S14 [K02954]
rpsO (OTR81_13175): 30S ribosomal protein S15 [K02956]
rpsP (OTR81_13895): 30S ribosomal protein S16 [K02959]
rpsQ (OTR81_03130): 30S ribosomal protein S17 [K02961]
rpsR (OTR81_05795): 30S ribosomal protein S18 [K02963]
rpsS (OTR81_03155): 30S ribosomal protein S19 [K02965]
rpsT (OTR81_12330): 30S ribosomal protein S20 [K02968]
rpsU (OTR81_12375): 30S ribosomal protein S21 [K02970]
rplA (OTR81_03290): 50S ribosomal protein L1 [K02863]
rplB (OTR81_03160): 50S ribosomal protein L2 [K02886]
rplC (OTR81_03175): 50S ribosomal protein L3 [K02906]
rplD (OTR81_03170): 50S ribosomal protein L4 [K02926]
rplE (OTR81_03115): 50S ribosomal protein L5 [K02931]
rplF (OTR81_03100): 50S ribosomal protein L6 [K02933]
rplI (OTR81_05845): 50S ribosomal protein L9 [K02939]
rplJ (OTR81_03285): 50S ribosomal protein L10 [K02864]
rplK (OTR81_03295): 50S ribosomal protein L11 [K02867]
rplL (OTR81_03280): 50S ribosomal protein L7/L12 [K02935]
rplM (OTR81_07725): 50S ribosomal protein L13 [K02871]
rplN (OTR81_03125): 50S ribosomal protein L14 [K02874]
rplO (OTR81_03080): 50S ribosomal protein L15 [K02876]
rplP (OTR81_03140): 50S ribosomal protein L16 [K02878]
rplQ (OTR81_03040): 50S ribosomal protein L17 [K02879]
rplR (OTR81_03095): 50S ribosomal protein L18 [K02881]
rplS (OTR81_13860): 50S ribosomal protein L19 [K02884]
rplT (OTR81_13830): 50S ribosomal protein L20 [K02887]
rplU (OTR81_11975): 50S ribosomal protein L21 [K02888]
rplV (OTR81_03150): 50S ribosomal protein L22 [K02890]
rplW (OTR81_03165): 50S ribosomal protein L23 [K02892]
rplX (OTR81_03120): 50S ribosomal protein L24 [K02895]
OTR81_04065: 50S ribosomal protein L25/general stress protein Ctc [K02897]
rpmA (OTR81_11985): 50S ribosomal protein L27 [K02899]
rpmB (OTR81_13995): 50S ribosomal protein L28 [K02902]
rpmC (OTR81_03135): 50S ribosomal protein L29 [K02904]
rpmD (OTR81_03085): 50S ribosomal protein L30 [K02907]
OTR81_02465: type B 50S ribosomal protein L31 [K02909]
rpmF (OTR81_15085): 50S ribosomal protein L32 [K02911]
rpmG (OTR81_03315): 50S ribosomal protein L33 [K02913]
rpmG (OTR81_13145): 50S ribosomal protein L33 [K02913]
rpmH (OTR81_05160): 50S ribosomal protein L34 [K02914]
rpmI (OTR81_13835): 50S ribosomal protein L35 [K02916]
rpmJ (OTR81_03060): 50S ribosomal protein L36 [K02919]
